urate conversion to allantoin I in Scytosiphon promiscuus
Subsystem of 16bestgem Scytosiphon promiscuus MALE, a genome-scale metabolic model of Scytosiphon promiscuus. It holds 3 reactions and 4 genes.

1. Urate:oxygen oxidoreductase (URATE-OXIDASE-RXN)
   urate + dioxygen + H2O → (S)-5-hydroxyisourate + hydrogen peroxide  (cytosol)
   Genes: (S_promiscuus_M_contig42_13240_1) or (S_promiscuus_M_contig29_8567_1)

2. 5-Hydroxyisourate amidohydrolase (3.5.2.17-RXN)
   (S)-5-hydroxyisourate + H2O → (S)-2-oxo-4-hydroxy-4-carboxy-5-ureidoimidazoline + H+  (cytosol)
   Genes: (S_promiscuus_M_contig1_538_1) or (S_promiscuus_M_contig14_2750_1)

3. rxn04456 (RXN-6201)
   H+ + (S)-2-oxo-4-hydroxy-4-carboxy-5-ureidoimidazoline → (S)-(+)-allantoin + CO2  (cytosol)
   Genes: (S_promiscuus_M_contig14_2750_1) or (S_promiscuus_M_contig1_538_1)

Genes: S_promiscuus_M_contig1_538_1, S_promiscuus_M_contig14_2750_1, S_promiscuus_M_contig42_13240_1, S_promiscuus_M_contig29_8567_1